EMBL GEMs Mycobacterium kubicae CIP 106428: Nucleotide Metabolism
Organism: Mycobacterium kubicae CIP 106428
3 reactions and 3 genes.
The model file names no subsystems; reactions are grouped by the subsystem or pathway that their identifiers have in BiGG, VMH, KEGG or MetaCyc, so a group may be only a fragment of its pathway.

reaction | equation | compartment | EC | gene rule | PMID
Adenylate kinase (Inorganic triphosphate) | AMP + Inorganic triphosphate ⇌ ADP + Diphosphate | cytosol | 2.7.4.3 | WP_068033833.1 | -
CTP synthase  NH3 | ATP + Ammonium + UTP → ADP + CTP + 2 H+ + Phosphate | cytosol | 6.3.4.2 | WP_068029896.1 | -
5-Methylcytosine aminohydrolase | H+ + H2O + 5-Methylcytosine ⇌ Ammonium + Thymine | cytosol | 3.5.4.1 | WP_085075505.1 | -

Genes: WP_068033833.1, WP_068029896.1, WP_085075505.1